Fatty acid beta-oxidation in Gemmatimonas groenlandica

Class: Lipid metabolism. Proteins placed by automatic annotation (unreviewed entries).

Member: 3-hydroxyacyl-CoA dehydrogenase (EC 1.1.1.35). Genes: fadJ (HKW67_21650, A0A6M4IT55), HKW67_22195 (A0A6M4IV16)
  a (3S)-3-hydroxyacyl-CoA + NAD(+) = a 3-oxoacyl-CoA + NADH + H(+) [RHEA:22432]
